L-threonine biosynthesis in Colletotrichum tofieldiae

Class: Amino-acid biosynthesis. Proteins placed by automatic annotation (unreviewed entries).

Sub-pathway: L-threonine from L-aspartate
Step 2 of 5: aspartate-semialdehyde dehydrogenase (EC 1.2.1.11). Genes: CT0861_00721 (A0A161VFQ7)
  L-aspartate 4-semialdehyde + phosphate + NADP(+) = 4-phospho-L-aspartate + NADPH + H(+) [RHEA:24284]
Step 3 of 5: homoserine dehydrogenase (EC 1.1.1.3). Genes: CT0861_02674 (A0A166T0Q4)
  L-homoserine + NADP(+) = L-aspartate 4-semialdehyde + NADPH + H(+) [RHEA:15761]
Step 4 of 5: homoserine kinase (EC 2.7.1.39). Genes: CT0861_01390 (A0A166SR10)
  L-homoserine + ATP = O-phospho-L-homoserine + ADP + H(+) [RHEA:13985]
Step 5 of 5: threonine synthase (EC 4.2.3.1). Genes: CT0861_10204 (A0A166SNG5)
  O-phospho-L-homoserine + H2O = L-threonine + phosphate [RHEA:10840]
